One subsystem of Gut microbiome atlas model msp_1018, a genome-scale metabolic model of Candidatus Methanomethylophilus alvus / Methanoculleus sp. CAG:1088 (metagenomic species pangenome msp_1018): 17 reactions.
The model file names no subsystems; reactions are grouped by the subsystem or pathway that their identifiers have in BiGG, VMH, KEGG or MetaCyc, so a group may be only a fragment of its pathway.

1. L-Tyrosine:tRNA(Tyr) ligase (AMP-forming), EC 6.1.1.1
   ATP + H+ + L-Tyrosine + tRNA(Tyr) → PPi + AMP + L-Tyrosyl-tRNA(Tyr)  (cytosol)

2. L-Alanine:tRNA(Ala) ligase (AMP-forming), EC 6.1.1.7
   ATP + L-Alanine + H+ + tRNA(Ala) → PPi + AMP + L-Alanyl-tRNA  (cytosol)

3. L-Arginine:tRNA(Arg) ligase (AMP-forming), EC 6.1.1.19
   ATP + L-Arginine + H+ + tRNA(Arg) → PPi + AMP + L-Arginyl-tRNA  (cytosol)

4. L-Asparagine:tRNA(Asn) ligase (AMP-forming), EC 6.1.1.22
   ATP + H+ + L-Asparagine + tRNA(Asn) → PPi + AMP + Asn-tRNA(Asn)  (cytosol)

5. L-Cysteine:tRNA(Cys) ligase (AMP-forming), EC 6.1.1.16
   ATP + H+ + L-Cysteine + tRNA(Cys) → PPi + AMP + L-Cysteinyl-tRNA(Cys)  (cytosol)

6. Glycine:tRNA(Gly) ligase (AMP-forming), EC 6.1.1.14
   ATP + Glycine + H+ + tRNA(Gly) → PPi + AMP + Glycyl-tRNA(Gly)  (cytosol)

7. L-Histidine:tRNA(His) ligase (AMP-forming), EC 6.1.1.21
   ATP + H+ + L-Histidine + tRNA(His) → PPi + AMP + L-Histidyl-tRNA(His)  (cytosol)

8. L-Isoleucine:tRNA(Ile) ligase (AMP-forming), EC 6.1.1.5
   ATP + H+ + L-Isoleucine + tRNA(Ile) → PPi + AMP + L-Isoleucyl-tRNA(Ile)  (cytosol)

9. L-Leucine:tRNA(Leu) ligase (AMP-forming), EC 6.1.1.4
   ATP + H+ + L-Leucine + tRNA(Leu) → PPi + AMP + L-Leucyl-tRNA  (cytosol)

10. L-Methionine:tRNAMet ligase (AMP-forming), EC 6.1.1.10
   ATP + L-Methionine + H+ + tRNA(Met) → PPi + AMP + L-Methionyl-tRNA  (cytosol)

11. L-Phenylalanine:tRNA(Ala) ligase (AMP-forming), EC 6.1.1.20
   ATP + L-Phenylalanine + H+ + tRNA(Phe) → PPi + AMP + L-Phenylalanyl-tRNA(Phe)  (cytosol)

12. L-Proline:tRNA(Pro) ligase (AMP-forming), EC 6.1.1.15
   ATP + H+ + L-Proline + tRNA(Pro) → PPi + AMP + L-Prolyl-tRNA(Pro)  (cytosol)

13. L-Serine:tRNA(Ser) ligase (AMP-forming), EC 6.1.1.11
   ATP + L-Serine + tRNA(Ser) → PPi + AMP + L-Seryl-tRNA(Ser)  (cytosol)

14. L-Threonine:tRNA(Thr) ligase (AMP-forming), EC 6.1.1.3
   ATP + L-Threonine + tRNA(Thr) → PPi + AMP + L-Threonyl-tRNA(Thr)  (cytosol)

15. L-Tryptophan -tRNA(Trp) ligase (AMP-forming), EC 6.1.1.2
   ATP + L-Tryptophan + H+ + tRNA(Trp) → PPi + AMP + L-Tryptophanyl-tRNA(Trp)  (cytosol)

16. L-Valine:tRNAVal ligase (AMP-forming), EC 6.1.1.9
   ATP + H+ + L-Valine + tRNA(Val) → PPi + AMP + L-Valyl-tRNA(Val)  (cytosol)

17. L-Aspartate:tRNA(Asp) ligase (AMP-forming), EC 6.1.1.12, 6.1.1.23
   ATP + L-Aspartate + H+ + tRNA(Asp) → PPi + AMP + L-Aspartyl-tRNA(Asp)  (cytosol)

Subsystem: Aminoacyl-tRNA biosynthesis